Organism: Tsukamurella conjunctivitidis. Proteins placed by automatic annotation (unreviewed entries).

Sub-pathway: ppGpp from GTP
Step 1 of 2: GTP diphosphokinase (EC 2.7.6.5). Genes: FK530_11905 (A0A5C5S2G4)
  GTP + ATP = guanosine 3'-diphosphate 5'-triphosphate + AMP [RHEA:22088]

Pathway: ppGpp biosynthesis (purine metabolism) in Tsukamurella conjunctivitidis.
